Hydrogen sulfide biosynthesis in Mycobacterium celatum

Class: Sulfur metabolism. Proteins placed by automatic annotation (unreviewed entries).

Sub-pathway: sulfite from sulfate
Step 1 of 3: sulfate adenylyltransferase (EC 2.7.7.4). Genes: cysD (AWB95_07015, A0A1X1RTI6)
  sulfate + ATP + H(+) = adenosine 5'-phosphosulfate + diphosphate [RHEA:18133]
Step 1 of 3: sulfate adenylyltransferase (EC 2.7.7.4); adenylyl-sulfate kinase (EC 2.7.1.25). Genes: cysC (AWB95_07020, A0A1X1RTP1)
  sulfate + ATP + H(+) = adenosine 5'-phosphosulfate + diphosphate [RHEA:18133]
  adenosine 5'-phosphosulfate + ATP = 3'-phosphoadenylyl sulfate + ADP + H(+) [RHEA:24152]
